MapMan bin: Protein modification > peptide maturation > mitochondrion > PreP organellar peptidasome
Species: Arabidopsis thaliana
Database: MapMan bin assignment (Mercator4 X4, Ensembl Plants 39)
Identifier: 18.14.2.5
Parent bin: Protein modification > peptide maturation > mitochondrion

Genes assigned to this bin (2):
- PREP1 (presequence protease 1)
- PREP2 (presequence protease 2)
